Organism: Chara braunii
Source: MapMan bin assignment (PLAZA 5.0)

Genes assigned to this bin (2):
- CBR_g29290
- CBR_g47115

MapMan bin: Protein modification > targeting peptide maturation > plastid > plastidial protease (EGY)
Identifier: 18.11.3.1
Parent bin: Protein modification > targeting peptide maturation > plastid
